A KEGG organism pathway
Organism: Pollutimonas sp. M17 (Prokaryotes > Bacteria > Betaproteobacteria > Pollutimonas)
Projected from a reference pathway through KEGG orthologs, so not all of it need apply to this organism.

## Reaction sequence 1
1) Phosphoenolpyruvate + CO2 => Oxaloacetate. Orthophosphate + Oxaloacetate <=> H2O + Phosphoenolpyruvate + CO2 (R00345, EC 4.1.1.31). Catalysed by phosphoenolpyruvate carboxylase: ppc (OEG81_15435).
2) Oxaloacetate => (S)-Malate. (S)-Malate + NAD+ <=> Oxaloacetate + NADH + H+ (R00342, EC 1.1.1.37). Catalysed by malate dehydrogenase: OEG81_12200.

## Reaction sequence 2 (genes listed for only part of it)
1) CO2 + D-Ribulose 1,5-bisphosphate => 3-Phospho-D-glycerate. Reaction R00024. No gene is listed for this step.
2) 3-Phospho-D-glycerate => 3-Phospho-D-glyceroyl phosphate. ATP + 3-Phospho-D-glycerate <=> ADP + 3-Phospho-D-glyceroyl phosphate (R01512, EC 2.7.2.3). Catalysed by phosphoglycerate kinase: OEG81_13720.
3) 3-Phospho-D-glyceroyl phosphate => D-Glyceraldehyde 3-phosphate. D-Glyceraldehyde 3-phosphate + Orthophosphate + NAD+ <=> 3-Phospho-D-glyceroyl phosphate + NADH + H+ (R01061, EC 1.2.1.12). Catalysed by glyceraldehyde 3-phosphate dehydrogenase (phosphorylating): gap (OEG81_13725).
4) D-Glyceraldehyde 3-phosphate <=> Glycerone phosphate (R01015, EC 5.3.1.1). Catalysed by triosephosphate isomerase (TIM): tpiA (OEG81_12555).
5) D-Glyceraldehyde 3-phosphate + Glycerone phosphate => D-Fructose 1,6-bisphosphate. D-Fructose 1,6-bisphosphate <=> Glycerone phosphate + D-Glyceraldehyde 3-phosphate (R01068, EC 4.1.2.13). Catalysed by fructose-bisphosphate aldolase, class II: fba (OEG81_13700).
6) D-Fructose 1,6-bisphosphate => D-Fructose 6-phosphate. D-Fructose 1,6-bisphosphate + H2O <=> D-Fructose 6-phosphate + Orthophosphate (R00762, EC 3.1.3.11). Catalysed by fructose-1,6-bisphosphatase I: OEG81_11485.
7) D-Fructose 6-phosphate + D-Glyceraldehyde 3-phosphate <=> D-Erythrose 4-phosphate + D-Xylulose 5-phosphate (R01067, EC 2.2.1.1). Catalysed by transketolase: tkt (OEG81_13730).
8) D-Erythrose 4-phosphate + Glycerone phosphate => Sedoheptulose 1,7-bisphosphate. Sedoheptulose 1,7-bisphosphate <=> Glycerone phosphate + D-Erythrose 4-phosphate (R01829, EC 4.1.2.13). Catalysed by fructose-bisphosphate aldolase, class II: fba.
9) From the product of step 7: D-Erythrose 4-phosphate + D-Fructose 6-phosphate => Sedoheptulose 7-phosphate + D-Glyceraldehyde 3-phosphate. Sedoheptulose 7-phosphate + D-Glyceraldehyde 3-phosphate <=> D-Erythrose 4-phosphate + D-Fructose 6-phosphate (R08575, EC 2.2.1.2). Catalysed by transaldolase: tal (OEG81_04390).
10) From the product of step 8: Sedoheptulose 1,7-bisphosphate => Sedoheptulose 7-phosphate. Reaction R01845. No gene is listed for this step.
11) Sedoheptulose 7-phosphate + D-Glyceraldehyde 3-phosphate <=> D-Ribose 5-phosphate + D-Xylulose 5-phosphate (R01641, EC 2.2.1.1). Catalysed by transketolase: tkt.
12) D-Ribose 5-phosphate <=> D-Ribulose 5-phosphate (R01056, EC 5.3.1.6). Catalysed by ribose 5-phosphate isomerase A: rpiA (OEG81_11790).
13) From the product of step 11: D-Xylulose 5-phosphate => D-Ribulose 5-phosphate. D-Ribulose 5-phosphate <=> D-Xylulose 5-phosphate (R01529, EC 5.1.3.1). Catalysed by ribulose-phosphate 3-epimerase: rpe (OEG81_01885).
14) D-Ribulose 5-phosphate => D-Ribulose 1,5-bisphosphate. Reaction R01523. No gene is listed for this step.

## Further reactions
- (S)-Malate <=> Pyruvate + CO2. (S)-Malate + NADP+ <=> Pyruvate + CO2 + NADPH + H+ (R00216, EC 1.1.1.40). Catalysed by malate dehydrogenase (oxaloacetate-decarboxylating)(NADP+): OEG81_12145, OEG81_13750, OEG81_13965.

Name of this pathway: Carbon fixation in photosynthetic organisms - Pollutimonas sp. M17
KEGG pathway poll00710
Class: Metabolism > Energy metabolism

## Modules complete in this genome
- CAM (Crassulacean acid metabolism), dark (M00168)
